Organism: Anoxybacillus pushchinoensis. Proteins placed by automatic annotation (unreviewed entries).

Sub-pathway: L-valine from pyruvate
Step 1 of 4: acetolactate synthase (EC 2.2.1.6). Genes: SAMN05216169_101050 (A0A1I0SZL1), SAMN05216169_101051 (A0A1I0SZM0)
  2 pyruvate + H(+) = (2S)-2-acetolactate + CO2 [RHEA:25249]
Step 2 of 4: ketol-acid reductoisomerase (NADP(+)) (EC 1.1.1.86); ketol-acid reductoisomerase [NAD(P)(+)] (EC 1.1.1.383). Genes: ilvC (SAMN05216169_101052, A0A1I0T009)
  (2R)-2,3-dihydroxy-3-methylbutanoate + NADP(+) = (2S)-2-acetolactate + NADPH + H(+) [RHEA:22068]
  (2R,3R)-2,3-dihydroxy-3-methylpentanoate + NADP(+) = (S)-2-ethyl-2-hydroxy-3-oxobutanoate + NADPH + H(+) [RHEA:13493]
Step 3 of 4: dihydroxy-acid dehydratase (EC 4.2.1.9). Genes: ilvD (SAMN05216169_100610, A0A1I0SSP4)
  (2R)-2,3-dihydroxy-3-methylbutanoate = 3-methyl-2-oxobutanoate + H2O [RHEA:24809]
  (2R,3R)-2,3-dihydroxy-3-methylpentanoate = (S)-3-methyl-2-oxopentanoate + H2O [RHEA:27694]
Step 4 of 4: branched-chain-amino-acid transaminase (EC 2.6.1.42). Genes: ilvE (SAMN05216169_101048, A0A1I0SZL0)
  L-isoleucine + 2-oxoglutarate = (S)-3-methyl-2-oxopentanoate + L-glutamate [RHEA:24801]
  L-valine + 2-oxoglutarate = 3-methyl-2-oxobutanoate + L-glutamate [RHEA:24813]
  L-leucine + 2-oxoglutarate = 4-methyl-2-oxopentanoate + L-glutamate [RHEA:18321]

Pathway: L-valine biosynthesis (amino-acid biosynthesis) in Anoxybacillus pushchinoensis.
